Terpenoid backbone biosynthesis in Methanoregula boonei 6A8
Subsystem of KBase model GCF_000017625.1, a genome-scale metabolic model of Methanoregula boonei 6A8. It holds 10 reactions and 4 genes.
The model file names no subsystems; reactions are grouped by the subsystem or pathway that their identifiers have in BiGG, VMH, KEGG or MetaCyc, so a group may be only a fragment of its pathway.

- 2 NADPH + 2 H+ + HMG-CoA -> 2 NADP + CoA + Mevalonic acid in the cytosol. (R)-Mevalonate:NADP+ oxidoreductase (CoA acylating) (EC 1.1.1.34), no gene assigned.
- ATP + Mevalonic acid <-> ADP + H+ + 5-phosphomevalonate in the cytosol. ATP:(R)-mevalonate 5-phosphotransferase (EC 2.7.1.36), encoded by MBOO_RS11555.
- ATP + H+ + 5-phosphomevalonate -> ADP + 5-diphosphomevalonate in the cytosol. ATP:(R)-5-phosphomevalonate phosphotransferase (EC 2.7.4.2), no gene assigned.
- ATP + 5-diphosphomevalonate -> ADP + Phosphate + CO2 + Isopentenyldiphosphate in the cytosol. ATP:(R)-5-diphosphomevalonate carboxy-lyase (adding ATP; isopentenyl-diphosphate-forming) (EC 4.1.1.33), no gene assigned.
- Isopentenyldiphosphate + Farnesyldiphosphate -> PPi + H+ + Geranylgeranyl diphosphate in the cytosol. trans,trans-Farnesyl-diphosphate:isopentenyl-diphosphate farnesyltranstransferase (EC 2.5.1.29), encoded by MBOO_RS11535.
- Isopentenyldiphosphate <-> DMAPP in the cytosol. Isopentenyl-diphosphate delta3-delta2-isomerase (EC 5.3.3.2), encoded by fni.
- Isopentenyldiphosphate + DMAPP -> PPi + H+ + Geranyldiphosphate in the cytosol. Dimethylallyl-diphosphate:isopentenyl-diphosphate (EC 2.5.1.1), encoded by MBOO_RS11535.
- Isopentenyldiphosphate + Geranyldiphosphate -> PPi + H+ + Farnesyldiphosphate in the cytosol. Geranyl-diphosphate:isopentenyl-diphosphate geranyltrans-transferase (EC 2.5.1.10), encoded by MBOO_RS11535.
- 8 Isopentenyldiphosphate + Farnesyldiphosphate <-> 8 PPi + 8 H+ + Bactoprenyl diphosphate in the cytosol. Undecaprenyl diphosphate synthase (EC 2.5.1.31), encoded by MBOO_RS10775.
- 3 Isopentenyldiphosphate + Farnesyldiphosphate -> 3 PPi + 3 H+ + all-trans-Hexaprenyl diphosphate in the cytosol. (2E,6E)-farnesyl-diphosphate:isopentenyl-diphosphate farnesyltranstransferase (adding 3 isopentenyl units) (EC 2.5.1.83), no gene assigned.